MapMan bin: Protein translocation > nucleus > nuclear pore complex (NPC) > central subcomplex > nucleoporin (NUP98)
Species: Spirodela polyrhiza
Database: MapMan bin assignment (MapMan store resource 545)
Identifier: 23.5.1.6.1
Parent bin: Protein translocation > nucleus > nuclear pore complex (NPC) > central subcomplex

Genes assigned to this bin (1):
- spipo6g0024600
